Activation of the pre-replicative complex

Organism: Sus scrofa
Source: Reactome R-SSC-68962; GO: DNA replication initiation (GO:0006270)

Inferred computationally, by protein orthology, from the curated human pathway; names of forms and residue numbers follow that pathway's proteins.

References, PMID: 10801458, 9765232, 11779870, 7502077, 12169736, 10970868, 10402192, 9038340, 11459976, 9353276, 11395502, 11323433, 9829972

Parent pathway: G1/S Transition; DNA Replication Pre-Initiation

Steps in order:

Reaction 1: Mcm10 associates with the pre-replicative complex, stabilizing Mcm2-7
Reaction: MCM10 + pre-replicative complex => MCM10:pre-replicative complex
Location: nucleoplasm
Where:
  pre-replicative complex = complex of MCM2-7, CDT1:CDC6:ORC:origin complex
  MCM2-7 = complex of MCM2:MCM4:MCM6:MCM7, MCM3:MCM5
  MCM2:MCM4:MCM6:MCM7 = complex of MCM2, MCM4:MCM6:MCM7
  MCM4:MCM6:MCM7 = complex of MCM7, MCM4, MCM6
  MCM3:MCM5 = complex of MCM3, MCM5
  CDT1:CDC6:ORC:origin complex = complex of CDT1, CDC6:ORC:origin complex
  CDC6:ORC:origin complex = complex of CDC6, ORC:origin of replication
  ORC:origin of replication = complex of ORC1, ORC5, phospho-ORC6, Ghost homologue of origin of replication, Orc2 associated with MCM8, ORC3, ORC4
  phospho-ORC6: with O-phospho-L-threonine at 195
  Orc2 associated with MCM8 = complex of ORC2, MCM8
  MCM10:pre-replicative complex = complex of MCM10, pre-replicative complex
References, PMID: 10783164, 14766746, 9745018, 15494305, 12604790, 15201046, 11864598, 11282021, 9154825, 11095689
Followed by: step 2

Reaction 2: Cdt1 is displaced from the pre-replicative complex
Reaction: MCM10:pre-replicative complex => CDT1 + MCM10:active pre-replicative complex
Location: nucleoplasm
Where:
  MCM10:active pre-replicative complex = complex of active pre-replicative complex, MCM10
  active pre-replicative complex = complex of CDC6:ORC:origin complex, MCM2-7
References, PMID: 12045100
Followed by: step 9, step 3

Reaction 3: CDK and DDK associate with the Mcm10:pre-replicative complex
Reaction: CDK + MCM10:active pre-replicative complex + DDK => CDK:DDK:MCM10:active pre-replicative complex
Location: nucleoplasm
Where:
  CDK = complex of Ghost homologue of cyclin, CDK2
  DDK = complex of DBF4, CDC7
  CDK:DDK:MCM10:active pre-replicative complex = complex of CDK, MCM10:active pre-replicative complex, DDK
References, PMID: 10523313, 10373557
Followed by: step 8, step 4

Reaction 4: Cdc45 associates with the pre-replicative complex at the origin
Reaction: CDK:DDK:MCM10:active pre-replicative complex + CDC45 => CDK:DDK:MCM10:active pre-replicative complex:CDC45
Location: nucleoplasm
Where:
  CDK:DDK:MCM10:active pre-replicative complex:CDC45 = complex of CDK:DDK:MCM10:active pre-replicative complex, CDC45
References, PMID: 9660782, 9335335, 7708676, 12438414, 10790374, 10757793, 11296242, 10518787, 9554851, 10430907, 11756551
Followed by: step 5

Reaction 5: DNA Replication Factor A (RPA) associates with the pre-replicative complex at the origin
Reaction: CDK:DDK:MCM10:active pre-replicative complex:CDC45 + RPA1-4 => CDK:DDK:MCM10:active pre-replicative complex:CDC45:RPA1-4
Location: nucleoplasm
Where:
  RPA1-4 = complex of RPA2, RPA1, Ghost homologue of RPA4, RPA3
  CDK:DDK:MCM10:active pre-replicative complex:CDC45:RPA1-4 = complex of CDK:DDK:MCM10:active pre-replicative complex:CDC45, RPA1-4
References, PMID: 10882098, 10473346, 10757793, 9242902, 2200738, 1311258
Followed by: step 6, step 7

Reaction 6: DNA polymerase epsilon binds at the origin
Reaction: DNA polymerase epsilon + origin of replication => DNA polymerase epsilon:origin complex
Location: nucleoplasm
Positive regulators: CDK:DDK:MCM10:active pre-replicative complex:CDC45:RPA1-4
Where:
  DNA polymerase epsilon = complex of POLE3, POLE2, POLE4, POLE
  DNA polymerase epsilon:origin complex = complex of DNA polymerase epsilon, origin of replication
References, PMID: 12045100
Followed by: step 7

Reaction 7: DNA polymerase alpha:primase binds at the origin
Reaction: DNA polymerase epsilon:origin complex + DNA polymerase alpha:primase => DNA polymerase alpha:primase:DNA polymerase alpha:origin complex
Location: nucleoplasm
Positive regulators: CDK:DDK:MCM10:active pre-replicative complex:CDC45:RPA1-4
Where:
  DNA polymerase alpha:primase = complex of POLA1, POLA2, PRIM1:PRIM2
  PRIM1:PRIM2 = complex of PRIM2, PRIM1
  DNA polymerase alpha:primase:DNA polymerase alpha:origin complex = complex of DNA polymerase epsilon:origin complex, DNA polymerase alpha:primase
References, PMID: 10882098, 12045100, 8253737, 10757793, 11395402
Leads on, in another pathway, to: The primase component of DNA polymerase:primase synthesizes a 6-10 nucleotide RNA primer at the origin (in DNA replication initiation)

Reaction 8: Mcm2-7 is phosphorylated by DDK
Reaction: ATP + MCM2-7 => ADP + p-MCM2-7
Location: nucleoplasm
Enzyme or catalyst: DDK, protein tyrosine kinase activity (EC 2.7.10.2)
Where:
  p-MCM2-7 = complex of MCM2-7, Pi
References, PMID: 10846177

Reaction 9: CDT1 binds geminin
Reaction: CDT1 + GMNN => CDT1:GMNN
Location: nucleoplasm
Where:
  CDT1:GMNN = complex of CDT1, GMNN
References, PMID: 25231993, 11125146

Participating genes (32): CDC45, CDC6, CDC7, CDK2, CDT1, DBF4, GMNN, MCM10, MCM2, MCM3, MCM4, MCM5, MCM6, MCM7, MCM8, ORC1, ORC2, ORC3, ORC4, ORC5, ORC6, POLA1, POLA2, POLE, POLE2, POLE3, POLE4, PRIM1, PRIM2, RPA1, RPA2, RPA3